Glycine, serine, alanine, and threonine metabolism in Streptococcus mitis ATCC 6249
Subsystem of AGORA2 Streptococcus mitis ATCC 6249, a genome-scale metabolic model of Streptococcus mitis ATCC 6249, version 2.01. It holds 11 reactions and 12 genes.

reaction | equation | compartment | EC | gene rule | PMID
aspartate kinase, irreversible | L-aspartate + ATP -> 4-Phospho-L-aspartate + ADP | cytosol | - | 864567.3.641.peg | -
aspartate-semialdehyde dehydrogenase | L-Aspartate 4-semialdehyde + Nicotinamide adenine dinucleotide phosphate + hydrogenphosphate <-> 4-Phospho-L-aspartate + proton + Nicotinamide adenine dinucleotide phosphate - reduced | cytosol | 1.2.1.11 | 864567.3.1171_2.peg | -
choline dehydrogenase | Choline + Nicotinamide adenine dinucleotide -> betaine aldehyde + proton + Nicotinamide adenine dinucleotide - reduced | cytosol | 1.1.1.-, 1.1.1.1 | HMPREF8571_RS08575 or HMPREF8571_RS10710 | -
glycine cleavage complex | S-Aminomethyldihydrolipoylprotein + 5,6,7,8-Tetrahydrofolate -> Dihydrolipolprotein + 5,10-Methylenetetrahydrofolate + Ammonium | cytosol | 2.1.2.10 | HMPREF8571_RS02190 or WP_000717481.1 | -
Glycine Hydroxymethyltransferase, Reversible | L-serine + 5,6,7,8-Tetrahydrofolate <-> Glycine + Water + 5,10-Methylenetetrahydrofolate | cytosol | 2.1.2.1 | 864567.3.1181.peg | -
homoserine dehydrogenase (NADH) | L-homoserine + Nicotinamide adenine dinucleotide <-> L-Aspartate 4-semialdehyde + proton + Nicotinamide adenine dinucleotide - reduced | cytosol | 1.1.1.3 | 864567.3.1418.peg | -
homoserine dehydrogenase (NADPH) | L-homoserine + Nicotinamide adenine dinucleotide phosphate <-> L-Aspartate 4-semialdehyde + proton + Nicotinamide adenine dinucleotide phosphate - reduced | cytosol | 1.1.1.3 | 864567.3.1418.peg | -
homoserine kinase | ATP + L-homoserine -> ADP + proton + O-phosphonato-L-homoserine(2-) | cytosol | 2.7.1.39 | 864567.3.1417_6.peg | -
Threonine Synthase | Water + O-phosphonato-L-homoserine(2-) -> hydrogenphosphate + L-threonine | cytosol | 4.2.3.1 | 864567.3.282.peg | -
L-Threonine Deaminase | L-threonine -> 2-Oxobutanoate + Ammonium | cytosol | 4.3.1.19 | 864567.3.573_1.peg | -
Phosphoserine Phosphatase (L-Serine) | Water + O-Phospho-L-serine -> hydrogenphosphate + L-serine | cytosol | 3.1.3.3 | 864567.3.1240_4.peg | -

Genes: 864567.3.1171_2.peg, 864567.3.641.peg, HMPREF8571_RS08575, HMPREF8571_RS10710, HMPREF8571_RS02190, WP_000717481.1, 864567.3.1181.peg, 864567.3.1418.peg, 864567.3.1417_6.peg, 864567.3.1240_4.peg, 864567.3.573_1.peg, 864567.3.282.peg